Organism: Pseudomonas jessenii. Proteins placed by automatic annotation (unreviewed entries).

Sub-pathway: precorrin-2 from uroporphyrinogen III
Step 1 of 1: uroporphyrinogen-III C-methyltransferase (EC 2.1.1.107); precorrin-2 dehydrogenase (EC 1.3.1.76); sirohydrochlorin ferrochelatase (EC 4.99.1.4). Genes: cobA (FHG55_12955, A0A5C4KYG2)
  uroporphyrinogen III + 2 S-adenosyl-L-methionine = precorrin-2 + 2 S-adenosyl-L-homocysteine + H(+) [RHEA:32459]
  precorrin-2 + NAD(+) = sirohydrochlorin + NADH + 2 H(+) [RHEA:15613]
  siroheme + 2 H(+) = sirohydrochlorin + Fe(2+) [RHEA:24360]
Step 1 of 1: uroporphyrinogen-III C-methyltransferase (EC 2.1.1.107); sirohydrochlorin ferrochelatase (EC 4.99.1.4); precorrin-2 dehydrogenase (EC 1.3.1.76). Genes: cysG (SAMN04490187_5036, A0A231G2P9)
  uroporphyrinogen III + 2 S-adenosyl-L-methionine = precorrin-2 + 2 S-adenosyl-L-homocysteine + H(+) [RHEA:32459]
  siroheme + 2 H(+) = sirohydrochlorin + Fe(2+) [RHEA:24360]
  precorrin-2 + NAD(+) = sirohydrochlorin + NADH + 2 H(+) [RHEA:15613]

Not placed at a step:
Other members. Genes: SAMN04490187_2799 (A0A231GNG1), cobA (FHG55_25625, A0A5C4KS17)

Pathway: siroheme biosynthesis (porphyrin-containing compound metabolism) in Pseudomonas jessenii.
